Protein homeostasis > ubiquitin-proteasome system > membrane-associated protein degradation > ER-associated protein degradation (ERAD) > HRD1 E3 ubiquitin ligase complex > E2 ubiquitin-conjugating component Ubc7/13/14
Cardamine hirsuta, MapMan bin assignment (PLAZA 5.0)

Identifier: 19.2.4.2.1.2
Parent bin: Protein homeostasis > ubiquitin-proteasome system > membrane-associated protein degradation > ER-associated protein degradation (ERAD) > HRD1 E3 ubiquitin ligase complex

Genes assigned to this bin (3):
- CARHR165390
- CARHR285640
- CARHR155370
